Isomerases: intramolecular oxidoreductases (EC 5.3) in the metabolic network rhea_DEIRA of Deinococcus radiodurans (strain ATCC 13939 / DSM 20539 / JCM 16871 / CCUG 27074 / LMG 4051 / NBRC 15346 / NCIMB 9279 / VKM B-1422 / R1)

- isopentenyl-diphosphate Delta-isomerase: dimethylallyl diphosphate <=> isopentenyl diphosphate [generic compartment 1]. Genes: DR_1087. EC 5.3.3.2
- phosphoribosylanthranilate isomerase: 1-(2-carboxyphenylamino)-1-deoxy-D-ribulose 5-phosphate <=> N-(5-phospho-beta-D-ribosyl)anthranilate [generic compartment 1]. Genes: E5E91_RS00625. EC 5.3.1.24
- 1-(5-phosphoribosyl)-5-[(5-phosphoribosylamino)methylideneamino]imidazole-4-carboxamide isomerase: 1-(5-phospho-beta-D-ribosyl)-5-[(5-phospho-beta-D-ribosylamino)methylideneamino]imidazole-4-carboxamide <=> 5-[(5-phospho-1-deoxy-D-ribulos-1-ylimino)methylamino]-1-(5-phospho-beta-D-ribosyl)imidazole-4-carboxamide [generic compartment 1]. Genes: hisA. EC 5.3.1.16
- glucose-6-phosphate isomerase: alpha-D-glucose 6-phosphate <=> beta-D-fructose 6-phosphate [generic compartment 1]. Genes: pgi. EC 5.3.1.9
- ribose-5-phosphate isomerase: aldehydo-D-ribose 5-phosphate <=> D-ribulose 5-phosphate [generic compartment 1]. Genes: rpiA. EC 5.3.1.6
- triose-phosphate isomerase: D-glyceraldehyde 3-phosphate <=> dihydroxyacetone phosphate [generic compartment 1]. Genes: DR_1339. EC 5.3.1.1
